caffeoylglucarate biosynthesis

Organism: Dioscorea rotundata
Source: DrotundataCyc enzyme list, placed on PMN pathways by enzyme name (computationally predicted pathway/genome database)

Identifier: PWY-6673
Pathway class: Phenylpropanoid Derivative Biosynthesis
Linked pathways: trans-caffeate -> phenylpropanoid biosynthesis, initial reactions
Evidence in the reference record: computational

Summary (from the reference record of this pathway):
In Solanum lycopersicum cotyledons, the major intermediates of phenylpropanoid metabolism are chlorogenic acid and 2-O-caffeoylglucarate. In quantitative analysis these two compounds appear to be in a precursor-product relation. Protein extracts of tomato cotyledons were able to catalyze the formation of caffeoylglucaric acid when chlorogenic acid was supplied as the acyl donor [PMID 16665274]. Glucaric acid is the oxidation product of glucose and 2-O-caffeoylglucarate is the acylated product. The biosynthesis of the hydrocinnamic acid esters has for long been thought be similar to the caffeic acid ester, the chlorogenic acid. Alternate routes of enzymic synthesis are being pursued such as the possibility of chlorogenic acid acting as an acyl donor molecule for caffeoyltransferases [PMID 16667263]. Leaves of Solanum lycopersicum plants accumulate caffeate esters with quinate, glucarate and galactarate. These esters are formed by the action of three enzymes; caffeate CoA ligase, caffeoyl-CoA quinate caffeoyltransferase and chlorogenate-glucarate caffeoyltransferase as shown in the above pathway [PMID 20880851].

Reactions in order:
1. trans-caffeate + coenzyme A + ATP => (E)-caffeoyl-CoA + AMP + diphosphate (EC 6.2.1.12; RXN-1126)
   no enzyme is linked to this step in the database
2. (E)-caffeoyl-CoA + L-quinate <=> chlorogenate + coenzyme A (EC 2.3.1; RXN-2622)
   no enzyme is linked to this step in the database
3. D-glucarate + chlorogenate => 2-O-caffeoylglucarate + L-quinate (EC 2.3.1.98; 2.3.1.98-RXN)
   enzyme: chlorogenic acid:glucaric acid O-caffeoyltransferase, encoded by DRNTG_33740, DRNTG_35309

Genes (2): DRNTG_33740, DRNTG_35309
